Organism: Bizionia myxarmorum. Proteins placed by automatic annotation (unreviewed entries).

Sub-pathway: sulfite from sulfate
Step 2 of 3: adenylyl-sulfate kinase (EC 2.7.1.25). Genes: cysC (ES674_02940, A0A5D0RCH2)
  adenosine 5'-phosphosulfate + ATP = 3'-phosphoadenylyl sulfate + ADP + H(+) [RHEA:24152]

Pathway: hydrogen sulfide biosynthesis (sulfur metabolism) in Bizionia myxarmorum.
